Carbohydrate-active enzymes of one genome, by CAZy family (JGI protein ids).
Glycoside Hydrolases (GH) in 220 proteins; GlycosylTransferases (GT) in 87 proteins; Polysaccharide Lyases (PL) in 11 proteins; Carbohydrate Esterases (CE) in 28 proteins; Auxiliary Activitys (AA) in 84 proteins; Carbohydrate-Binding Modules (CBM) in 58 proteins

GH1
  3267
GH2
  2462
  586
  385
  4887
  9970
  8061
  2389
GH3
  9388
  3956
  6984
  5147
  9569
  2549
  5908
  6545
  2320
  8073
  7835
GH5
  8545
  2662
  8305
  4531
  5990
  2610
  5375
  1758
  3439
GH6
  9652
  4968
GH7
  5116
  9354
  5267
  2588
  1605
GH7+CBM1
  5496
GH10
  4670
  6270
  9058
  2433
  3957
  120
GH10+CBM1
  4633
GH11
  7832
  6735
  6611
  9480
  524
GH11+CBM1
  6889
GH12
  6544
GH13
  6057
  8228
  2729
  4382
GH13+GH133
  7068
GH13+GT5
  4380
GH15
  10610
  10357
GH16
  7897
  7776
  8600
  8053
  9377
  8922
  3875
  2846
  6715
  3778
  9478
  9536
  9445
  9291
GH17
  2860
  682
  560
GH18
  2240
  6434
  513
  3934
  184
  2350
  7984
  5886
GH20
  9529
GH24
  10174
GH25
  680
GH27
  9701
  9471
  5527
GH28
  8362
  2501
GH30
  10210
  2713
  5727
  5642
GH31
  5719
  3806
  2632
  5146
  2134
  821
GH33
  9396
GH35
  3480
  3135
GH36
  804
GH37
  7765
  10340
GH38
  1338
GH43
  4352
  9852
  8568
  4351
  9359
GH43+CBM35
  1505
  2342
GH43+CBM42
  7645
GH43+CBM6
  3751
GH43+CBM91
  8186
  8573
  4869
  3088
  7216
GH43+CBMnc
  9362
GH45
  10388
GH47
  7512
  490
  6641
  3154
  1570
  8475
  8303
  5456
  469
GH51
  4387
  5804
GH53
  4597
GH55
  4404
  2176
  7801
  77
  6996
  5292
  9036
  2528
  5442
  492
GH62
  6045
  7646
GH62+CBM1
  2431
GH63
  3702
GH64
  2712
GH67
  2241
GH71
  6474
  4039
GH71+CBM24+CBM24
  8580
GH72
  4682
  4528
  481
  10446
  4450
GH72+CBM43
  3099
GH74
  9349
GH75
  5897
  6489
GH76
  3739
  5850
  8002
  4372
  6798
  6584
  2525
  1139
  10531
  9192
GH79
  8359
GH81
  8481
GH92
  10296
  10207
GH93
  4162
  4370
  5542
GH94
  6068
GH95
  3482
GH105
  10551
GH114
  8371
GH115
  6116
  6041
GH125
  2688
  6703
GH128
  7217
  6198
GH131
  7987
GH131+CBM1
  2276
GH132
  829
  6252
GH134
  6175
GH135
  3110
GH146
  6262
GH152
  6936
GH154
  6008
GH184
  9209
GHnc
  6389
  4792
  1226
  7033
  5677
  3340
GT1
  2220
  5468
  1995
  3852
  5448
  3537
  5706
  706
  6855
GT2
  6555
  5856
  5534
  4841
  5758
  5608
  8014
  9506
  5535
  4164
  8145
  361
  2862
GT3
  6753
GT4
  4516
  9241
  10455
  9167
  10145
  2136
GT8
  4810
  6383
  6723
GT15
  1052
  10643
  7417
GT17
  1977
GT20
  7021
  9495
  2234
GT21
  6320
GT22
  2418
  7969
  5389
  1989
GT24
  7342
GT31
  9189
  2717
GT32
  8848
  1174
  10004
  2730
  2658
GT33
  10201
GT34
  10425
  2847
GT35
  7309
GT39
  3007
  8202
  9866
GT41
  6913
GT48
  8670
GT50
  3908
GT55
  5738
GT57
  4945
  9512
GT58
  7409
GT59
  863
GT62
  2684
  4794
GT66
  5319
GT69
  5131
  2652
  5133
GT71
  518
  312
GT76
  9351
GT90
  182
  5704
  7329
  3996
GTnc
  5134
  4163
  8849
  1565
  8601
  7667
PL1
  4536
  657
  477
  6609
PL3
  10559
PL4
  8613
  2550
PL7
  6406
PL9
  3204
PL20
  3032
PL26
  4227
CE1
  6066
  7070
  7580
  3815
  6146
CE1+CBM1
  2548
CE3
  6272
  5124
  4582
CE4
  48
  1383
  2904
CE5
  4212
  7227
  6749
  1508
CE5+CBM1
  4640
CE8
  7775
CE9
  9387
CE12
  2109
  3969
CE15
  4596
  8376
CE16
  5852
  6065
CEnc
  920
AA1
  8010
  3260
  333
  1938
  9043
  8815
  4457
  8732
AA2
  10275
  1560
AA3
  1606
  3818
  5142
  4521
  3846
  9475
  6713
  4444
  3252
  7073
  8000
  9216
  9809
  1695
  7752
  7210
  3902
AA4
  3828
AA5
  2930
AA6
  789
AA7
  89
  4537
  4669
AA8
  5890
  1604
  9823
  7575
AA8+AA3
  9668
AA8+AA3+CBM1
  8035
AA9
  3149
  10054
  8375
  5193
  1862
  6591
  7698
  8360
  3116
  3441
  8507
  8847
  7750
  7325
  6459
  6271
  9671
  6526
  317
  8099
  584
  7751
  9353
  4017
  9440
  622
  1638
AA9+CBM1
  8067
  8837
  9799
  8873
AA11
  8401
  285
  2963
AA12
  471
  9405
  5441
  5158
  480
AA13
  1759
AA16
  6610
  1603
  4126
CBM1
  5255
  7323
  8107
CBM1+CE15
  5688
CBM1+GH10
  9759
CBM1+GH5
  7044
CBM1+GH6
  4400
CBM18
  2146
CBM18+CBM18
  855
CBM18+CE4+CBM18+CBM18
  5662
CBM18+GH16
  1059
CBM18+GH18
  9981
CBM21
  7792
CBM35+GH26
  5315
CBM48
  8964
CBM48+GH13
  3378
CBM50
  4240
CBM50+CBM18
  10047
CBM50+CBM18+GH18
  6141
CBM50+CBM50
  6136
CBM50+CBM50+CBM18+GH18
  1723
  6599
CBM50+CBM50+CBM50
  6482
CBM50+CBM50+CBM50+CBM50
  4406
CBM50+CBM50+CBM50+CBM50+CBM50+CBM50+CBM50+CBM50+CBM50
  9982
CBM50+CBM50+GH18
  4409
CBM50+GH18
  3041
CBM52
  691
CBMnc
  4918
  8001

Name of this entry: Corynascus sepedonium ATCC9787 (Corse1).